A KEGG organism pathway
Organism: Coregonus clupeaformis (lake whitefish) (Eukaryotes > Animals > Fishes > other Teleostei)
Projected from a reference pathway through KEGG orthologs, so not all of it need apply to this organism.

Reactions:
- (Glc)3 (GlcNAc)2 (Man)9 (PP-Dol)1 + Protein asparagine => Dolichyl diphosphate + (Glc)3 (GlcNAc)2 (Man)9 (Asn)1. Protein asparagine + G00008 <=> Dolichyl diphosphate + G00009 (R05976, EC 2.4.99.18). Catalysed by dolichyl-diphosphooligosaccharide---protein glycosyltransferase subunit 4: 121542761, 121552478; dolichyl-diphosphooligosaccharide---protein glycosyltransferase: 121542584, 121556727, 121571446, 121573585, 121579781, 121586339; dolichyl-diphosphooligosaccharide---protein glycosyltransferase subunit 1 (ribophorin I): 121574969, 121578209; dolichyl-diphosphooligosaccharide---protein glycosyltransferase subunit 2 (ribophorin II): 121574822, rpn2 (121578292); dolichyl-diphosphooligosaccharide---protein glycosyltransferase subunit DAD1/OST2: 121533368, 121539886, 123490561; dolichyl-diphosphooligosaccharide---protein glycosyltransferase subunit DDOST/WBP1: 121538428, ddost (121545569); dolichyl-diphosphooligosaccharide---protein glycosyltransferase subunit MAGT1/TUSC3: 121556116, tusc3 (121575731); oligosaccharyltransferase complex subunit OSTC: 121554151, 121571233; transmembrane protein 258: tmem258 (121531244), 121540771; dolichyl-diphosphooligosaccharide--protein glycosyltransferase subunit KCP2: 121542723, 121543195.
- (GlcNAc)2 (Man)9 (Asn)1 => (GlcNAc)2 (Man)8 (Asn)1. H2O + G00011 <=> D-Mannose + G10694 (R06722, EC 3.2.1.209). Catalysed by endoplasmic reticulum Man9GlcNAc2 1,2-alpha-mannosidase: 121541597, 121550180, 121565887, 121582601.
- (GlcNAc)2 (Man)8 (Asn)1 => (GlcNAc)2 (Man)5 (Asn)1. G10694 + 3 H2O <=> G00012 + 3 D-Mannose (R12479, EC 3.2.1.113). Catalysed by mannosyl-oligosaccharide alpha-1,2-mannosidase: 121536877, 121548951, 121552274, 121557224, 121557735, 121571678, 121571854.
- (GlcNAc)2 (Man)5 (Asn)1 => (GlcNAc)3 (Man)5 (Asn)1. UDP-N-acetyl-D-glucosamine + G00012 <=> UDP + G00013 (R05983, EC 2.4.1.101). Catalysed by alpha-1,3-mannosyl-glycoprotein beta-1,2-N-acetylglucosaminyltransferase: mgat1a (121553463), 121572241, mgat1b (121586828).
- (GlcNAc)3 (Man)5 (Asn)1 => (GlcNAc)3 (Man)3 (Asn)1. G00013 + 2 H2O <=> G00014 + 2 alpha-D-Mannose (R05984, EC 3.2.1.114). Catalysed by alpha-mannosidase II: 121532213, 121574167, 121577036, 121582802.
- (GlcNAc)3 (Man)3 (Asn)1 => (GlcNAc)4 (Man)3 (Asn)1. UDP-N-acetyl-D-glucosamine + G00014 <=> UDP + G00015 (R05985, EC 2.4.1.143). Catalysed by alpha-1,6-mannosyl-glycoprotein beta-1,2-N-acetylglucosaminyltransferase: 121548644, 121548856, 121552466, 121552469.
- (GlcNAc)4 (Man)3 (Asn)1 => Core fucose. GDP-L-fucose + G00015 <=> GDP + Core fucose (R05988, EC 2.4.1.68). Catalysed by glycoprotein 6-alpha-L-fucosyltransferase: 121539578, fut8a (121544670), 121548492, 121552468.
- Core fucose => (Gal)2 (GlcNAc)4 (LFuc)1 (Man)3 (Asn)1. 2 UDP-D-galactose + Core fucose <=> 2 UDP + G00017 (R05989, EC 2.4.1.38). Catalysed by beta-1,4-galactosyltransferase 1: 121533988, 121535749, 121535754, 121541962; beta-1,4-galactosyltransferase 2: 121535222, b4galt2 (121580921); beta-1,4-galactosyltransferase 3: b4galt3 (121546076), 121560260, 121560952.
- (GlcNAc)3 (Man)3 (Asn)1 => (GlcNAc)3 (LFuc)1 (Man)3 (Asn)1. GDP-L-fucose + G00014 <=> GDP + G10770 (R09319, EC 2.4.1.68). Catalysed by glycoprotein 6-alpha-L-fucosyltransferase: 121539578, fut8a, 121548492, 121552468.
- (Gal)1 (GlcNAc)3 (LFuc)1 (Man)3 (Asn)1 => (Gal)1 (GlcNAc)2 (LFuc)1 (Man)3 (Asn)1. G13057 + H2O <=> N-Acetyl-D-glucosamine + G13058 (R09323, EC 3.2.1.52). Catalysed by hexosaminidase: hexd (121547400), 121551649, 121568793.
- UDP-N-acetyl-D-glucosamine + N-Acetyl-D-glucosaminyldiphosphodolichol <=> UDP + N,N'-Chitobiosyldiphosphodolichol (R05970, EC 2.4.1.141). Catalysed by beta-1,4-N-acetylglucosaminyltransferase: 121541310, alg13 (121579644); beta-1,4-N-acetylglucosaminyltransferase: 121569944.
- GDP-D-mannose + N,N'-Chitobiosyldiphosphodolichol <=> GDP + G00003 (R05972, EC 2.4.1.142). Catalysed by beta-1,4-mannosyltransferase: alg1 (121551676), 121570339.
- GDP-D-mannose + G00003 <=> GDP + G00004 (R05973, EC 2.4.1.132). Catalysed by alpha-1,3/alpha-1,6-mannosyltransferase: 121543255, 123482087.
- UDP-N-acetyl-D-glucosamine + G00015 <=> UDP + G00020 (R05987, EC 2.4.1.145). Catalysed by alpha-1,3-mannosylglycoprotein beta-1,4-N-acetylglucosaminyltransferase A/B: zgc:154054 (121531776), mgat4b (121534340), mgat4a (121536543), 121541640, 121554066.
- G00005 + GDP-D-mannose <=> G10526 + GDP (R06127, EC 2.4.1.131). Catalysed by alpha-1,2-mannosyltransferase: 121536956, 121554178, 121571753.
- G10526 + GDP-D-mannose <=> G00006 + GDP (R06128, EC 2.4.1.131). Catalysed by alpha-1,2-mannosyltransferase: 121536956, 121554178, 121571753.
- GDP-D-mannose + G00004 <=> GDP + G00005 (R06238, EC 2.4.1.257). Catalysed by alpha-1,3/alpha-1,6-mannosyltransferase: 121543255, 123482087.
- Dolichyl phosphate D-mannose + G00006 <=> Dolichyl phosphate + G10595 (R06258, EC 2.4.1.258). Catalysed by alpha-1,3-mannosyltransferase: alg3 (121581232).
- Dolichyl phosphate D-mannose + G10596 <=> Dolichyl phosphate + G10597 (R06260, EC 2.4.1.260). Catalysed by alpha-1,6-mannosyltransferase: 121555199, 121581251.
- Dolichyl phosphate D-mannose + G10597 <=> Dolichyl phosphate + G00007 (R06261, EC 2.4.1.261). Catalysed by alpha-1,2-mannosyltransferase: alg9 (121579090).

Interactions and regulation (reference wiring, genes placed by orthology):
- Key: -> activation, -| inhibition, => induced expression, =| repressed expression, --- binding, -+- dissociation, ..> indirect effect, -/- lost interaction, ... state change.
- 121541597 [MAN1B] group (121541597 [MAN1B], 121550180 [MAN1B], 121565887 [MAN1B], 121582601 [MAN1B]) is linked to 121536877 [MAN1A_C] group (121536877 [MAN1A_C], 121548951 [MAN1A_C], 121552274 [MAN1A_C], 121557224 [MAN1A_C], 121557735 [MAN1A_C], 121571678 [MAN1A_C], 121571854 [MAN1A_C]) (relation type not given)
- 121536877 [MAN1A_C] group is linked to mgat1a/mgat1b/121572241 [MGAT1] (relation type not given)
- mgat1a/mgat1b/121572241 [MGAT1] is linked to 121532213 [MAN2] group (121532213 [MAN2], 121574167 [MAN2], 121577036 [MAN2], 121582802 [MAN2]) (relation type not given)
- 121532213 [MAN2] group is linked to 121548644 [MGAT2] group (121548644 [MGAT2], 121548856 [MGAT2], 121552466 [MGAT2], 121552469 [MGAT2]) (relation type not given)

Other genes on the map:
- b4galnt4a (121531187): N-acetyl-beta-glucosaminyl-glycoprotein 4-beta-N-acetylgalactosaminyltransferase 1 [K09657; EC 2.4.1.244]
- 121531248: alpha-1,3-mannosylglycoprotein beta-1,4-N-acetylglucosaminyltransferase C [K13748; EC 2.4.1.201, 2.4.1.145]
- 121531288: alpha-1,3-mannosylglycoprotein beta-1,4-N-acetylglucosaminyltransferase C [K13748; EC 2.4.1.201, 2.4.1.145]
- hexa (121531499): beta-hexosaminidase subunit alpha isoform X1 [K12373; EC 3.2.1.52]
- 121531664: alpha-1,3-mannosylglycoprotein beta-1,4-N-acetylglucosaminyltransferase C [K13748; EC 2.4.1.201, 2.4.1.145]
- b4galnt3b (121531965): beta-1,4-N-acetylgalactosaminyltransferase 3 [K09656; EC 2.4.1.244]
- 121533904: N-acetyllactosaminide alpha-2,3-sialyltransferase (sialyltransferase 6) [K00781; EC 2.4.3.6]
- 121534526: carbohydrate 4-sulfotransferase 8 [K09672; EC 2.8.2.-]
- 121535040: N-acetyllactosaminide alpha-2,3-sialyltransferase (sialyltransferase 6) [K00781; EC 2.4.3.6]
- 121540498: N-acetyllactosaminide alpha-2,3-sialyltransferase (sialyltransferase 6) [K00781; EC 2.4.3.6]
- hexb (121541471): beta-hexosaminidase subunit beta isoform X1 [K12373; EC 3.2.1.52]
- 121545306: alpha-1,3-mannosylglycoprotein beta-1,4-N-acetylglucosaminyltransferase C [K13748; EC 2.4.1.201, 2.4.1.145]
- 121559016: carbohydrate 4-sulfotransferase 8 [K09672; EC 2.8.2.-]
- 121576883: carbohydrate 4-sulfotransferase 8 [K09672; EC 2.8.2.-]
- 121577038: alpha-1,3-mannosylglycoprotein beta-1,4-N-acetylglucosaminyltransferase C [K13748; EC 2.4.1.201, 2.4.1.145]
- 121580748: N-acetyllactosaminide alpha-2,3-sialyltransferase (sialyltransferase 6) [K00781; EC 2.4.3.6]
- 121582159: hexosaminidase [K12373; EC 3.2.1.52]

Compounds on the reference map, across all species:
(GlcNAc)2 (Man)9 (Asn)1; (GlcNAc)2 (Man)5 (Asn)1; (GlcNAc)3 (Man)5 (Asn)1; (GlcNAc)3 (Man)3 (Asn)1; (GlcNAc)4 (Man)3 (Asn)1; Core fucose; (Gal)2 (GlcNAc)4 (LFuc)1 (Man)3 (Asn)1; (GlcNAc)4 (Man)3 (Xyl)1 (Asn)1; (GlcNAc)2 (Man)9 (Asn)1; (GlcNAc)3 (LFuc)2 (Man)3; (GlcNAc)2 (LFuc)1 (Man)3 (Xyl)1 (Asn)1; (GlcNAc)2 (Man)8 (Asn)1; (Gal)2 (GlcNAc)4 (LFuc)1 (Man)3 (Neu5Ac)2 (Asn)1; (GlcNAc)3 (LFuc)1 (Man)3 (Asn)1; (GlcNAc)2 (Man)10 (Asn)1; (GlcNAc)2 (LFuc)2 (Man)3 (Asn)1; (GalNAc)2 (GlcNAc)4 (LFuc)1 (Man)3 (Asn)1; (GlcNAc)2 (Man)13 (Asn)1; (GalNAc)2 (GlcNAc)4 (LFuc)1 (Man)3 (S)2 (Asn)1; (Gal)2 (GlcNAc)4 (LFuc)3 (Man)3 (Xyl)1 (Asn)1; (GlcNAc)2 (Man)15 (Asn)1; (GlcNAc)2 (Man)15 (Asn)1; (GlcNAc)2 (Man)19 (Asn)1; (GlcNAc)2 (Man)23 (Asn)1; (GlcNAc)2 (Man)24 (P)1 (Asn)1; (GlcNAc)2 (Man)31 (P)1 (Asn)1; (Gal)2 (GlcNAc)4 (LFuc)1 (Man)3 (Xyl)1 (Asn)1; (GlcNAc)4 (LFuc)1 (Man)3 (Xyl)1 (Asn)1; (Gal)1 (GlcNAc)3 (LFuc)1 (Man)3 (Asn)1; (Gal)1 (GlcNAc)2 (LFuc)1 (Man)3 (Asn)1; (Gal)1 (GlcNAc)2 (LFuc)2 (Man)3 (Asn)1

This pathway is Various types of N-glycan biosynthesis - Coregonus clupeaformis (lake whitefish).
KEGG pathway cclu00513
Class: Metabolism > Glycan biosynthesis and metabolism

Modules complete in this genome:
- N-glycosylation by oligosaccharyltransferase (M00072)

Related pathways:
- N-Glycan biosynthesis
